Riboflavin biosynthesis in Desulfomarina profundi

Class: Cofactor biosynthesis. Proteins placed by automatic annotation (unreviewed entries).

Sub-pathway: 2-hydroxy-3-oxobutyl phosphate from D-ribulose 5-phosphate
Step 1 of 1: 3,4-dihydroxy-2-butanone-4-phosphate synthase (EC 4.1.99.12). Genes: ribB (DGMP_30210, A0A8D5JEC2)
  D-ribulose 5-phosphate = (2S)-2-hydroxy-3-oxobutyl phosphate + formate + H(+) [RHEA:18457]
Step 1 of 1: 3,4-dihydroxy-2-butanone-4-phosphate synthase (EC 4.1.99.12); GTP cyclohydrolase II (EC 3.5.4.25). Genes: ribA (DGMP_04440, A0A8D5JQ81)
  D-ribulose 5-phosphate = (2S)-2-hydroxy-3-oxobutyl phosphate + formate + H(+) [RHEA:18457]
  GTP + 4 H2O = 2,5-diamino-6-hydroxy-4-(5-phosphoribosylamino)-pyrimidine + formate + 2 phosphate + 3 H(+) [RHEA:23704]
